Phospholipid metabolism in Roseateles aquatilis

Class: Lipid metabolism. Proteins placed by automatic annotation (unreviewed entries).

Member: acyl phosphate:glycerol-3-phosphate acyltransferase (EC 2.3.1.275). Genes: plsY (CDN99_18665, A0A246J503)
  an acyl phosphate + sn-glycerol 3-phosphate = a 1-acyl-sn-glycero-3-phosphate + phosphate [RHEA:34075]
Member: phosphate acyltransferase (EC 2.3.1.274). Genes: plsX (CDN99_18110, A0A246J4J7)
  a fatty acyl-[ACP] + phosphate = an acyl phosphate + holo-[ACP] [RHEA:42292]
